Chlamydia suis 12.2.7.4-2
=========================

Carbohydrate-active enzymes of this genome, by CAZy family (locus or protein name [GenBank protein]).
Taxonomy ID: 83559
Lineage: cellular organisms; Bacteria; Pseudomonadati; PVC group; Chlamydiota; Chlamydiia; Chlamydiales; Chlamydiaceae; Chlamydia/Chlamydophila group; Chlamydia
Glycoside Hydrolases (GH) in 4 proteins; GlycosylTransferases (GT) in 9 proteins; Carbohydrate Esterases (CE) in 1 proteins; Carbohydrate-Binding Modules (CBM) in 4 proteins

GH77 (1): INQ99_03050 [QYC87757.1]
GH171 (1): INQ99_01055 [QYC88259.1]
GT5 (1): INQ99_02165 (GlgA) [QYC88452.1]
GT19 (1): INQ99_04830 (LpxB) [QYC88068.1]
GT28 (1): INQ99_01985 (MurG) [QYC88419.1]
GT30 (1): INQ99_03720 (WaaA) [QYC87868.1]
GT35 (1): INQ99_03940 [QYC87904.1]
GT44 (2): INQ99_03480 [QYC87832.1]; INQ99_03475 [QYC87831.1]
GT119 (2): INQ99_01980 (FtsW) [QYC88418.1]; INQ99_01720 [QYC88377.1]
CE11 (1): INQ99_00680 [QYC88193.1]
CBM48+GH13 (2): INQ99_02820 [QYC87715.1]; INQ99_02550 (GlgB) [QYC87668.1]
CBM50 (1): INQ99_01030 [QYC88255.1]
CBM50+CBM50 (1): INQ99_01975 [QYC88417.1]